Guanine degradation in Trypanosoma cruzi strain CL Brener

Class: Purine metabolism. Proteins placed by automatic annotation (unreviewed entries).

Sub-pathway: xanthine from guanine
Step 1 of 1: guanine deaminase (EC 3.5.4.3). Genes: Tc00.1047053504431.100 (Q4D711), Tc00.1047053507951.150 (Q4DUS4)
  guanine + H2O + H(+) = xanthine + NH4(+) [RHEA:14665]
